Reactions with no subsystem in Marinospirillum insulare DSM 21763
Subsystem of EMBL GEMs Marinospirillum insulare DSM 21763, a genome-scale metabolic model of Marinospirillum insulare DSM 21763. It holds 14 reactions and 8 genes.

reaction | equation | compartment | EC | gene rule | PMID
CYSS2 | O-Acetyl-L-serine + Thiosulfate → Acetate + S-Sulfo-L-cysteine | cytosol | 2.5.1.47 | WP_027850303.1 | -
3 hydroxyacyl CoA dehydratase  3 hydroxydodecanoyl CoA | (S)-3-Hydroxydodecanoyl-CoA ⇌ H2O + Trans Dodec 2 enoyl CoA | cytosol | - | WP_027851283.1 | -
Glutaredoxin reductase | Glutaredoxin (oxidized) + 2 Reduced glutathione → Glutaredoxin (reduced) + Oxidized glutathione | cytosol | 1.8.4.2 | WP_027850415.1 or WP_027851446.1 | -
2-hydroxyhepta-2,4-diene-1,7-dioate isomerase | 2-Hydroxyhepta-2-4-dienedioate ⇌ 2-Oxohept-3-ene-1,7-dioate | cytosol | - | - | -
3-ketoacyl-CoA thiolase | 3-Oxohexanoyl-CoA + CoA → Acetyl-CoA + Butanoyl-CoA | cytosol | 2.3.1.9 | WP_027850970.1 or WP_027851322.1 | -
Hydroxymethylglutaryl CoA synthase (ir) | Acetoacetyl-CoA + Acetyl-CoA + H2O → CoA + H+ + Hydroxymethylglutaryl CoA | cytosol | 2.3.3.10 | - | -
3-ketoacyl-CoA thiolase | 3-Oxooctanoyl-CoA + CoA → Acetyl-CoA + Hexanoyl-CoA (n-C6:0CoA) | cytosol | 2.3.1.9 | WP_027850970.1 | -
3-ketoacyl-CoA thiolase | 3-Oxodecanoyl-CoA + CoA → Acetyl-CoA + Octanoyl-CoA (n-C8:0CoA) | cytosol | 2.3.1.9 | WP_027850970.1 | -
3-ketoacyl-CoA thiolase | 3-Oxododecanoyl-CoA + CoA → Acetyl-CoA + Decanoyl-CoA (n-C10:0CoA) | cytosol | 2.3.1.9 | WP_027850970.1 | -
3-ketoacyl-CoA thiolase | 3-Oxotetradecanoyl-CoA + CoA → Acetyl-CoA + Dodecanoyl-CoA (n-C12:0CoA) | cytosol | 2.3.1.9 | WP_027850970.1 | -
3-ketoacyl-CoA thiolase | 3-Oxohexadecanoyl-CoA + CoA → Acetyl-CoA + Tetradecanoyl-CoA (n-C14:0CoA) | cytosol | 2.3.1.9 | WP_027850970.1 | -
OP4ENH3 | H2O + 2-Oxopent-4-enoate → 4-Hydroxy-2-oxopentanoate | cytosol | 4.2.1.80 | WP_027851255.1 | -
HOPNTAL3 | 4-Hydroxy-2-oxopentanoate → Acetaldehyde + Pyruvate | cytosol | 4.1.3.39 | WP_027851253.1 | -
Biomass reaction | 0.000215957 10-Formyltetrahydrofolate + 0.497466 L-Alanine + 0.000215957 S-Adenosyl-L-methionine + 0.286451 L-Arginine + 0.233442 L-Asparagine + 0.233442 L-Aspartate + 52.4155 ATP + 0.00504062 Calcium + 0.00504062 Chloride + 0.000557809 CoA + 9.68419e-05 Co2+ + 0.129292 CTP + 0.000686609 Cu2+ + 0.0886878 L-Cysteine + 0.0253397 DATP + 0.0261638 DCTP + 0.0261638 DGTP + 0.0253397 DTTP + 0.000215957 FAD + 0.00650293 Fe2+ + 0.00756142 Fe3+ + 0.254849 L-Glutamine + 0.254849 L-Glutamate + 0.59329 Glycine + 0.208303 GTP + 47.0666 H2O + 0.0917461 L-Histidine + 0.281354 L-Isoleucine + 0.189029 Potassium + 0.436303 L-Leucine + 0.332324 L-Lysine + 0.148832 L-Methionine + 0.00840103 Magnesium + 0.000215957 5,10-Methylenetetrahydrofolate + 0.000669178 Mn2+ + 9.68419e-05 Menaquinol 8 + 0.00177318 NAD+ + 0.000432883 NADP+ + 0.179414 L-Phenylalanine + 0.214074 L-Proline + 0.000215957 Pyridoxal 5'-phosphate + 0.000215957 Riboflavin + 0.208977 L-Serine + 0.004201 Sulfate + 0.000215957 5,6,7,8-Tetrahydrofolate + 0.000215957 Thiamine diphosphate + 0.245675 L-Threonine + 0.0550478 L-Tryptophan + 0.133541 L-Tyrosine + 0.0968419 Undecaprenyl-diphospho-N-acetylmuramoyl-(N-acetylglucosamine)-L-ala-D-glu-meso-2,6-diaminopimeloyl-D-ala-D-ala + 0.139553 UTP + 0.409798 L-Valine + 0.000330231 Zinc → 52.2462 ADP + 52.2462 H+ + 52.242 Phosphate + 0.749462 Diphosphate | cytosol | - | - | -

Genes: WP_027850303.1, WP_027851283.1, WP_027850415.1, WP_027851446.1, WP_027851253.1, WP_027850970.1, WP_027851322.1, WP_027851255.1